Organism: Campylobacter armoricus. Proteins placed by automatic annotation (unreviewed entries).

Sub-pathway: 5-aminolevulinate from L-glutamyl-tRNA(Glu)
Step 1 of 2: glutamyl-tRNA reductase (EC 1.2.1.70). Genes: hemA (CARM_0846, A0A7L5HXR5)
  (S)-4-amino-5-oxopentanoate + tRNA(Glu) + NADP(+) = L-glutamyl-tRNA(Glu) + NADPH + H(+) [RHEA:12344]
Step 2 of 2: glutamate-1-semialdehyde 2,1-aminomutase (EC 5.4.3.8). Genes: hemL (CARM_0585, A0A7L5HJV0)
  (S)-4-amino-5-oxopentanoate = 5-aminolevulinate [RHEA:14265]

Sub-pathway: coproporphyrinogen-III from 5-aminolevulinate
Step 1 of 4: porphobilinogen synthase (EC 4.2.1.24). Genes: hemB (CARM_1151, A0A7L5HPK4)
  2 5-aminolevulinate = porphobilinogen + 2 H2O + H(+) [RHEA:24064]
Step 2 of 4: hydroxymethylbilane synthase (EC 2.5.1.61). Genes: hemC (CARM_0843, A0A7L5IAR1)
  4 porphobilinogen + H2O = hydroxymethylbilane + 4 NH4(+) [RHEA:13185]
Step 3 of 4: uroporphyrinogen-III synthase (EC 4.2.1.75). Genes: hemD (CARM_1141, A0A7L5HPJ3)
  hydroxymethylbilane = uroporphyrinogen III + H2O [RHEA:18965]
Step 4 of 4: uroporphyrinogen decarboxylase (EC 4.1.1.37). Genes: hemE (CARM_0533, A0A7L5HQH4)
  uroporphyrinogen III + 4 H(+) = coproporphyrinogen III + 4 CO2 [RHEA:19865]

Sub-pathway: protoporphyrinogen-IX from coproporphyrinogen-III (AdoMet route)
Step 1 of 1: coproporphyrinogen dehydrogenase (EC 1.3.98.3). Genes: hemN2 (CARM_1153, A0A7L5HSN3)
  coproporphyrinogen III + 2 S-adenosyl-L-methionine = protoporphyrinogen IX + 2 5'-deoxyadenosine + 2 L-methionine + 2 CO2 [RHEA:15425]

Sub-pathway: protoporphyrin-IX from protoporphyrinogen-IX
Step 1 of 1. Genes: CARM_1640 (A0A7L5I3F7)
  protoporphyrinogen IX + 3 A = protoporphyrin IX + 3 AH2 [RHEA:62000]

Pathway: protoporphyrin-IX biosynthesis (porphyrin-containing compound metabolism) in Campylobacter armoricus.
